Protein biosynthesis > translation elongation > eEF5 poly-P/G elongation factor activity
Pisum sativum, MapMan bin assignment (PLAZA 5.0)

Identifier: 17.5.3
Parent bin: Protein biosynthesis > translation elongation
Child terms with annotated genes: Protein biosynthesis > translation elongation > eEF5 poly-P/G elongation factor activity > poly-P/G elongation factor (eEF5/eIF5A) (5); Protein biosynthesis > translation elongation > eEF5 poly-P/G elongation factor activity > regulatory eEF5 hypusination (6)

Protein biosynthesis > translation elongation > eEF5 poly-P/G elongation factor activity > poly-P/G elongation factor (eEF5/eIF5A) (5):
Psat0s4638g0040, Psat5g201440, Psat2g127560, Psat4g044240, Psat4g109360

Protein biosynthesis > translation elongation > eEF5 poly-P/G elongation factor activity > regulatory eEF5 hypusination (6):
Psat2g052960, Psat7g081120, Psat0s2295g0120, Psat3g059120, Psat0s2087g0120, Psat0s2088g0080
